KDO(2)-lipid A biosynthesis in Parendozoicomonas haliclonae

Class: Glycolipid biosynthesis. Proteins placed by automatic annotation (unreviewed entries).

Other members. Genes: acpP (EHSB41UT_03092, A0A1X7APH3)
